Organism: Ceratitis capitata. Proteins placed by automatic annotation (unreviewed entries).

Sub-pathway: phosphatidylglycerol from CDP-diacylglycerol
Step 1 of 2: CDP-diacylglycerol--glycerol-3-phosphate 1-phosphatidyltransferase (EC 2.7.8.5). Genes: PGPS1 (W8BVT3), CCAP1982_LOCUS3078 (A0A811U550)
  a CDP-1,2-diacyl-sn-glycerol + sn-glycerol 3-phosphate = a 1,2-diacyl-sn-glycero-3-phospho-(1'-sn-glycero-3'-phosphate) + CMP + H(+) [RHEA:12593]

Pathway: phosphatidylglycerol biosynthesis (phospholipid metabolism) in Ceratitis capitata.
